Organism: Corynebacterium deserti GIMN1.010. Proteins placed by automatic annotation (unreviewed entries).

Sub-pathway: 3,4-dihydroxybenzoate from 3-dehydroquinate
Step 2 of 2: 3-dehydroshikimate dehydratase (EC 4.2.1.118). Genes: CDES_02315 (A0A0M3Q933)
  3-dehydroshikimate = 3,4-dihydroxybenzoate + H2O [RHEA:24848]

Pathway: 3,4-dihydroxybenzoate biosynthesis (aromatic compound metabolism) in Corynebacterium deserti GIMN1.010.
